Mycolic acid biosynthesis - Cupriavidus nantongensis
KEGG pathway cnan00074
Organism: Cupriavidus nantongensis (Prokaryotes > Bacteria > Betaproteobacteria > Cupriavidus)
The steps and any description are KEGG's general ones. This genome's genes are matched to them by orthology.
Class: Metabolism > Lipid metabolism

Reactions
Malonyl-CoA + Acyl-carrier protein => Malonyl-[acyl-carrier protein]. Malonyl-CoA + Acyl-carrier protein <=> CoA + Malonyl-[acyl-carrier protein] (R01626, EC 2.3.1.39). Catalysed by [acyl-carrier-protein] S-malonyltransferase: A2G96_16070.
Apo-[acyl-carrier protein] => Acyl-carrier protein. CoA + Apo-[acyl-carrier protein] <=> Adenosine 3',5'-bisphosphate + Acyl-carrier protein (R01625, EC 2.7.8.7). Catalysed by holo-[acyl-carrier protein] synthase: A2G96_15985.

Other genes on the map
A2G96_16060: acyl carrier protein [K02078]
A2G96_25230: acyl carrier protein [K02078]
